Organism: Chitinophaga tropicalis. Proteins placed by automatic annotation (unreviewed entries).

Sub-pathway: dinitrogen from nitrate
Step 2 of 4: nitrite reductase (NO-forming) (EC 1.7.2.1). Genes: nirK (GO493_09265, A0A7K1U363)
  nitric oxide + Fe(III)-[cytochrome c] + H2O = Fe(II)-[cytochrome c] + nitrite + 2 H(+) [RHEA:15233]

Pathway: nitrate reduction (denitrification) (nitrogen metabolism) in Chitinophaga tropicalis.
